Organism: Triticum urartu
Source: PlantRegMap (part 1 of 3)
Method: promoter scan with the factor's binding motif, no further support

Genes with the motif in their promoter (5345):
EPlTURG00000000039, EPlTURG00000000043, EPlTURG00000000093, EPlTURG00000000233, EPlTURG00000000461, EPlTURG00000000587, EPlTURG00000000640, EPlTURG00000000743, EPlTURG00000000849, EPlTURG00000000855, EPlTURG00000000864, EPlTURG00000000952, EPlTURG00000000963, EPlTURG00000000975, EPlTURG00000001027, EPlTURG00000001045, EPlTURG00000001069, EPlTURG00000001094, EPlTURG00000001203, EPlTURG00000001256, EPlTURG00000001257, EPlTURG00000001279, EPlTURG00000001295, EPlTURG00000001482, EPlTURG00000001607,
EPlTURG00000001639, EPlTURG00000001649, EPlTURG00000001847, EPlTURG00000001894, EPlTURG00000002062, EPlTURG00000002122, EPlTURG00000002126, EPlTURG00000002217, EPlTURG00000002235, EPlTURG00000002284, EPlTURG00000002491, EPlTURG00000002558, EPlTURG00000002570, EPlTURG00000002631, TRIUR3_00040, TRIUR3_00043, TRIUR3_00179, TRIUR3_00184, TRIUR3_00194, TRIUR3_00195, TRIUR3_00199, TRIUR3_00201, TRIUR3_00233, TRIUR3_00235, TRIUR3_00236,
TRIUR3_00257, TRIUR3_00264, TRIUR3_00293, TRIUR3_00311, TRIUR3_00313, TRIUR3_00319, TRIUR3_00340, TRIUR3_00349, TRIUR3_00350, TRIUR3_00353, TRIUR3_00399, TRIUR3_00410, TRIUR3_00414, TRIUR3_00415, TRIUR3_00418, TRIUR3_00434, TRIUR3_00440, TRIUR3_00442, TRIUR3_00444, TRIUR3_00448, TRIUR3_00472, TRIUR3_00495, TRIUR3_00506, TRIUR3_00507, TRIUR3_00510,
TRIUR3_00511, TRIUR3_00513, TRIUR3_00515, TRIUR3_00522, TRIUR3_00526, TRIUR3_00529, TRIUR3_00533, TRIUR3_00541, TRIUR3_00544, TRIUR3_00546, TRIUR3_00553, TRIUR3_00561, TRIUR3_00573, TRIUR3_00578, TRIUR3_00588, TRIUR3_00630, TRIUR3_00632, TRIUR3_00635, TRIUR3_00675, TRIUR3_00676, TRIUR3_00682, TRIUR3_00684, TRIUR3_00699, TRIUR3_00700, TRIUR3_00703,
TRIUR3_00709, TRIUR3_00710, TRIUR3_00720, TRIUR3_00723, TRIUR3_00727, TRIUR3_00734, TRIUR3_00736, TRIUR3_00746, TRIUR3_00747, TRIUR3_00748, TRIUR3_00749, TRIUR3_00753, TRIUR3_00766, TRIUR3_00771, TRIUR3_00773, TRIUR3_00776, TRIUR3_00778, TRIUR3_00781, TRIUR3_00791, TRIUR3_00798, TRIUR3_00803, TRIUR3_00806, TRIUR3_00815, TRIUR3_00819, TRIUR3_00821,
TRIUR3_00872, TRIUR3_00873, TRIUR3_00875, TRIUR3_00881, TRIUR3_00884, TRIUR3_00892, TRIUR3_00893, TRIUR3_00905, TRIUR3_00911, TRIUR3_00919, TRIUR3_00924, TRIUR3_00928, TRIUR3_00929, TRIUR3_00934, TRIUR3_00952, TRIUR3_00954, TRIUR3_00955, TRIUR3_00958, TRIUR3_00962, TRIUR3_00983, TRIUR3_00989, TRIUR3_00993, TRIUR3_00998, TRIUR3_01007, TRIUR3_01009,
TRIUR3_01014, TRIUR3_01017, TRIUR3_01020, TRIUR3_01026, TRIUR3_01029, TRIUR3_01033, TRIUR3_01043, TRIUR3_01049, TRIUR3_01050, TRIUR3_01067, TRIUR3_01070, TRIUR3_01071, TRIUR3_01083, TRIUR3_01085, TRIUR3_01090, TRIUR3_01092, TRIUR3_01094, TRIUR3_01096, TRIUR3_01100, TRIUR3_01104, TRIUR3_01118, TRIUR3_01119, TRIUR3_01121, TRIUR3_01136, TRIUR3_01139,
TRIUR3_01140, TRIUR3_01144, TRIUR3_01157, TRIUR3_01160, TRIUR3_01162, TRIUR3_01172, TRIUR3_01176, TRIUR3_01218, TRIUR3_01228, TRIUR3_01231, TRIUR3_01236, TRIUR3_01241, TRIUR3_01242, TRIUR3_01243, TRIUR3_01258, TRIUR3_01260, TRIUR3_01262, TRIUR3_01264, TRIUR3_01266, TRIUR3_01271, TRIUR3_01283, TRIUR3_01293, TRIUR3_01302, TRIUR3_01303, TRIUR3_01304,
TRIUR3_01310, TRIUR3_01317, TRIUR3_01318, TRIUR3_01326, TRIUR3_01329, TRIUR3_01337, TRIUR3_01347, TRIUR3_01351, TRIUR3_01353, TRIUR3_01358, TRIUR3_01365, TRIUR3_01383, TRIUR3_01386, TRIUR3_01393, TRIUR3_01394, TRIUR3_01431, TRIUR3_01441, TRIUR3_01445, TRIUR3_01462, TRIUR3_01474, TRIUR3_01477, TRIUR3_01484, TRIUR3_01499, TRIUR3_01501, TRIUR3_01512,
TRIUR3_01513, TRIUR3_01515, TRIUR3_01520, TRIUR3_01525, TRIUR3_01528, TRIUR3_01533, TRIUR3_01549, TRIUR3_01551, TRIUR3_01554, TRIUR3_01560, TRIUR3_01566, TRIUR3_01568, TRIUR3_01569, TRIUR3_01576, TRIUR3_01586, TRIUR3_01606, TRIUR3_01607, TRIUR3_01608, TRIUR3_01609, TRIUR3_01616, TRIUR3_01649, TRIUR3_01653, TRIUR3_01657, TRIUR3_01670, TRIUR3_01689,
TRIUR3_01691, TRIUR3_01702, TRIUR3_01758, TRIUR3_01765, TRIUR3_01773, TRIUR3_01777, TRIUR3_01793, TRIUR3_01794, TRIUR3_01801, TRIUR3_01802, TRIUR3_01814, TRIUR3_01817, TRIUR3_01826, TRIUR3_01829, TRIUR3_01832, TRIUR3_01838, TRIUR3_01839, TRIUR3_01842, TRIUR3_01847, TRIUR3_01851, TRIUR3_01855, TRIUR3_01868, TRIUR3_01869, TRIUR3_01876, TRIUR3_01885,
TRIUR3_01897, TRIUR3_01899, TRIUR3_01905, TRIUR3_01919, TRIUR3_01929, TRIUR3_01932, TRIUR3_01943, TRIUR3_01944, TRIUR3_01955, TRIUR3_01963, TRIUR3_01972, TRIUR3_01974, TRIUR3_01978, TRIUR3_01982, TRIUR3_01986, TRIUR3_01996, TRIUR3_02003, TRIUR3_02041, TRIUR3_02047, TRIUR3_02049, TRIUR3_02057, TRIUR3_02083, TRIUR3_02088, TRIUR3_02091, TRIUR3_02126,
TRIUR3_02130, TRIUR3_02132, TRIUR3_02135, TRIUR3_02159, TRIUR3_02166, TRIUR3_02167, TRIUR3_02194, TRIUR3_02199, TRIUR3_02205, TRIUR3_02228, TRIUR3_02244, TRIUR3_02255, TRIUR3_02257, TRIUR3_02262, TRIUR3_02265, TRIUR3_02271, TRIUR3_02285, TRIUR3_02289, TRIUR3_02290, TRIUR3_02292, TRIUR3_02329, TRIUR3_02335, TRIUR3_02338, TRIUR3_02348, TRIUR3_02350,
TRIUR3_02358, TRIUR3_02361, TRIUR3_02376, TRIUR3_02379, TRIUR3_02381, TRIUR3_02385, TRIUR3_02409, TRIUR3_02416, TRIUR3_02427, TRIUR3_02435, TRIUR3_02437, TRIUR3_02445, TRIUR3_02446, TRIUR3_02451, TRIUR3_02455, TRIUR3_02456, TRIUR3_02457, TRIUR3_02468, TRIUR3_02491, TRIUR3_02494, TRIUR3_02495, TRIUR3_02510, TRIUR3_02511, TRIUR3_02517, TRIUR3_02533,
TRIUR3_02536, TRIUR3_02541, TRIUR3_02552, TRIUR3_02569, TRIUR3_02570, TRIUR3_02575, TRIUR3_02576, TRIUR3_02592, TRIUR3_02595, TRIUR3_02605, TRIUR3_02647, TRIUR3_02648, TRIUR3_02654, TRIUR3_02656, TRIUR3_02663, TRIUR3_02669, TRIUR3_02686, TRIUR3_02687, TRIUR3_02692, TRIUR3_02696, TRIUR3_02698, TRIUR3_02709, TRIUR3_02730, TRIUR3_02731, TRIUR3_02746,
TRIUR3_02747, TRIUR3_02748, TRIUR3_02756, TRIUR3_02765, TRIUR3_02773, TRIUR3_02784, TRIUR3_02785, TRIUR3_02786, TRIUR3_02787, TRIUR3_02789, TRIUR3_02799, TRIUR3_02822, TRIUR3_02826, TRIUR3_02827, TRIUR3_02836, TRIUR3_02849, TRIUR3_02856, TRIUR3_02859, TRIUR3_02883, TRIUR3_02892, TRIUR3_02893, TRIUR3_02894, TRIUR3_02936, TRIUR3_02937, TRIUR3_02945,
TRIUR3_02952, TRIUR3_02965, TRIUR3_02974, TRIUR3_02976, TRIUR3_02978, TRIUR3_02987, TRIUR3_03006, TRIUR3_03007, TRIUR3_03018, TRIUR3_03031, TRIUR3_03035, TRIUR3_03046, TRIUR3_03050, TRIUR3_03051, TRIUR3_03056, TRIUR3_03057, TRIUR3_03063, TRIUR3_03071, TRIUR3_03076, TRIUR3_03077, TRIUR3_03093, TRIUR3_03113, TRIUR3_03115, TRIUR3_03118, TRIUR3_03120,
TRIUR3_03122, TRIUR3_03143, TRIUR3_03144, TRIUR3_03146, TRIUR3_03147, TRIUR3_03149, TRIUR3_03155, TRIUR3_03157, TRIUR3_03163, TRIUR3_03169, TRIUR3_03181, TRIUR3_03193, TRIUR3_03194, TRIUR3_03195, TRIUR3_03198, TRIUR3_03200, TRIUR3_03212, TRIUR3_03221, TRIUR3_03222, TRIUR3_03227, TRIUR3_03231, TRIUR3_03234, TRIUR3_03240, TRIUR3_03243, TRIUR3_03262,
TRIUR3_03288, TRIUR3_03291, TRIUR3_03293, TRIUR3_03297, TRIUR3_03305, TRIUR3_03309, TRIUR3_03326, TRIUR3_03331, TRIUR3_03335, TRIUR3_03341, TRIUR3_03347, TRIUR3_03350, TRIUR3_03351, TRIUR3_03367, TRIUR3_03371, TRIUR3_03372, TRIUR3_03376, TRIUR3_03390, TRIUR3_03391, TRIUR3_03395, TRIUR3_03398, TRIUR3_03417, TRIUR3_03419, TRIUR3_03437, TRIUR3_03439,
TRIUR3_03446, TRIUR3_03451, TRIUR3_03454, TRIUR3_03461, TRIUR3_03463, TRIUR3_03465, TRIUR3_03471, TRIUR3_03478, TRIUR3_03480, TRIUR3_03485, TRIUR3_03497, TRIUR3_03504, TRIUR3_03522, TRIUR3_03538, TRIUR3_03551, TRIUR3_03560, TRIUR3_03563, TRIUR3_03567, TRIUR3_03570, TRIUR3_03574, TRIUR3_03579, TRIUR3_03582, TRIUR3_03586, TRIUR3_03587, TRIUR3_03616,
TRIUR3_03618, TRIUR3_03633, TRIUR3_03666, TRIUR3_03668, TRIUR3_03675, TRIUR3_03677, TRIUR3_03680, TRIUR3_03691, TRIUR3_03698, TRIUR3_03699, TRIUR3_03703, TRIUR3_03716, TRIUR3_03717, TRIUR3_03732, TRIUR3_03753, TRIUR3_03758, TRIUR3_03762, TRIUR3_03769, TRIUR3_03771, TRIUR3_03776, TRIUR3_03777, TRIUR3_03790, TRIUR3_03805, TRIUR3_03809, TRIUR3_03810,
TRIUR3_03815, TRIUR3_03817, TRIUR3_03822, TRIUR3_03823, TRIUR3_03824, TRIUR3_03828, TRIUR3_03836, TRIUR3_03856, TRIUR3_03861, TRIUR3_03875, TRIUR3_03880, TRIUR3_03885, TRIUR3_03888, TRIUR3_03894, TRIUR3_03896, TRIUR3_03910, TRIUR3_03913, TRIUR3_03914, TRIUR3_03929, TRIUR3_03943, TRIUR3_03949, TRIUR3_03955, TRIUR3_03957, TRIUR3_03969, TRIUR3_03989,
TRIUR3_03996, TRIUR3_04004, TRIUR3_04008, TRIUR3_04009, TRIUR3_04010, TRIUR3_04011, TRIUR3_04013, TRIUR3_04036, TRIUR3_04038, TRIUR3_04039, TRIUR3_04058, TRIUR3_04065, TRIUR3_04070, TRIUR3_04076, TRIUR3_04078, TRIUR3_04127, TRIUR3_04128, TRIUR3_04133, TRIUR3_04137, TRIUR3_04142, TRIUR3_04148, TRIUR3_04150, TRIUR3_04151, TRIUR3_04153, TRIUR3_04155,
TRIUR3_04158, TRIUR3_04167, TRIUR3_04173, TRIUR3_04174, TRIUR3_04184, TRIUR3_04191, TRIUR3_04195, TRIUR3_04206, TRIUR3_04208, TRIUR3_04212, TRIUR3_04215, TRIUR3_04216, TRIUR3_04217, TRIUR3_04218, TRIUR3_04226, TRIUR3_04235, TRIUR3_04236, TRIUR3_04239, TRIUR3_04254, TRIUR3_04264, TRIUR3_04270, TRIUR3_04271, TRIUR3_04274, TRIUR3_04299, TRIUR3_04304,
TRIUR3_04313, TRIUR3_04317, TRIUR3_04320, TRIUR3_04321, TRIUR3_04327, TRIUR3_04328, TRIUR3_04330, TRIUR3_04331, TRIUR3_04332, TRIUR3_04348, TRIUR3_04353, TRIUR3_04354, TRIUR3_04365, TRIUR3_04377, TRIUR3_04389, TRIUR3_04390, TRIUR3_04410, TRIUR3_04411, TRIUR3_04419, TRIUR3_04428, TRIUR3_04433, TRIUR3_04449, TRIUR3_04456, TRIUR3_04461, TRIUR3_04477,
TRIUR3_04484, TRIUR3_04503, TRIUR3_04506, TRIUR3_04507, TRIUR3_04514, TRIUR3_04529, TRIUR3_04530, TRIUR3_04547, TRIUR3_04548, TRIUR3_04552, TRIUR3_04553, TRIUR3_04561, TRIUR3_04563, TRIUR3_04568, TRIUR3_04577, TRIUR3_04588, TRIUR3_04616, TRIUR3_04628, TRIUR3_04634, TRIUR3_04650, TRIUR3_04655, TRIUR3_04658, TRIUR3_04671, TRIUR3_04673, TRIUR3_04677,
TRIUR3_04678, TRIUR3_04680, TRIUR3_04682, TRIUR3_04697, TRIUR3_04698, TRIUR3_04704, TRIUR3_04710, TRIUR3_04731, TRIUR3_04732, TRIUR3_04740, TRIUR3_04741, TRIUR3_04752, TRIUR3_04754, TRIUR3_04771, TRIUR3_04776, TRIUR3_04785, TRIUR3_04793, TRIUR3_04801, TRIUR3_04814, TRIUR3_04815, TRIUR3_04818, TRIUR3_04823, TRIUR3_04824, TRIUR3_04833, TRIUR3_04850,
TRIUR3_04853, TRIUR3_04856, TRIUR3_04858, TRIUR3_04868, TRIUR3_04870, TRIUR3_04874, TRIUR3_04875, TRIUR3_04884, TRIUR3_04895, TRIUR3_04902, TRIUR3_04910, TRIUR3_04915, TRIUR3_04917, TRIUR3_04929, TRIUR3_04930, TRIUR3_04931, TRIUR3_04939, TRIUR3_04954, TRIUR3_04961, TRIUR3_04969, TRIUR3_04978, TRIUR3_04980, TRIUR3_04981, TRIUR3_04982, TRIUR3_04983,
TRIUR3_04984, TRIUR3_04986, TRIUR3_04991, TRIUR3_04999, TRIUR3_05005, TRIUR3_05006, TRIUR3_05012, TRIUR3_05014, TRIUR3_05027, TRIUR3_05028, TRIUR3_05034, TRIUR3_05043, TRIUR3_05046, TRIUR3_05054, TRIUR3_05060, TRIUR3_05064, TRIUR3_05073, TRIUR3_05082, TRIUR3_05094, TRIUR3_05095, TRIUR3_05104, TRIUR3_05107, TRIUR3_05116, TRIUR3_05120, TRIUR3_05122,
TRIUR3_05126, TRIUR3_05149, TRIUR3_05152, TRIUR3_05153, TRIUR3_05156, TRIUR3_05187, TRIUR3_05191, TRIUR3_05204, TRIUR3_05207, TRIUR3_05210, TRIUR3_05214, TRIUR3_05224, TRIUR3_05226, TRIUR3_05227, TRIUR3_05235, TRIUR3_05236, TRIUR3_05237, TRIUR3_05241, TRIUR3_05248, TRIUR3_05254, TRIUR3_05257, TRIUR3_05263, TRIUR3_05264, TRIUR3_05268, TRIUR3_05272,
TRIUR3_05282, TRIUR3_05285, TRIUR3_05290, TRIUR3_05306, TRIUR3_05314, TRIUR3_05321, TRIUR3_05322, TRIUR3_05328, TRIUR3_05329, TRIUR3_05331, TRIUR3_05338, TRIUR3_05339, TRIUR3_05351, TRIUR3_05352, TRIUR3_05363, TRIUR3_05376, TRIUR3_05377, TRIUR3_05380, TRIUR3_05381, TRIUR3_05388, TRIUR3_05389, TRIUR3_05391, TRIUR3_05399, TRIUR3_05408, TRIUR3_05412,
TRIUR3_05413, TRIUR3_05425, TRIUR3_05428, TRIUR3_05435, TRIUR3_05452, TRIUR3_05454, TRIUR3_05462, TRIUR3_05466, TRIUR3_05467, TRIUR3_05503, TRIUR3_05504, TRIUR3_05507, TRIUR3_05511, TRIUR3_05518, TRIUR3_05522, TRIUR3_05524, TRIUR3_05526, TRIUR3_05532, TRIUR3_05548, TRIUR3_05550, TRIUR3_05586, TRIUR3_05591, TRIUR3_05594, TRIUR3_05595, TRIUR3_05598,
TRIUR3_05622, TRIUR3_05625, TRIUR3_05626, TRIUR3_05639, TRIUR3_05658, TRIUR3_05661, TRIUR3_05687, TRIUR3_05697, TRIUR3_05699, TRIUR3_05717, TRIUR3_05718, TRIUR3_05722, TRIUR3_05723, TRIUR3_05727, TRIUR3_05730, TRIUR3_05731, TRIUR3_05738, TRIUR3_05742, TRIUR3_05746, TRIUR3_05747, TRIUR3_05752, TRIUR3_05753, TRIUR3_05755, TRIUR3_05761, TRIUR3_05766,
TRIUR3_05768, TRIUR3_05769, TRIUR3_05771, TRIUR3_05787, TRIUR3_05800, TRIUR3_05806, TRIUR3_05812, TRIUR3_05813, TRIUR3_05820, TRIUR3_05822, TRIUR3_05836, TRIUR3_05847, TRIUR3_05878, TRIUR3_05885, TRIUR3_05892, TRIUR3_05893, TRIUR3_05918, TRIUR3_05920, TRIUR3_05939, TRIUR3_05953, TRIUR3_05972, TRIUR3_05989, TRIUR3_05994, TRIUR3_05998, TRIUR3_05999,
TRIUR3_06000, TRIUR3_06009, TRIUR3_06022, TRIUR3_06034, TRIUR3_06042, TRIUR3_06047, TRIUR3_06060, TRIUR3_06062, TRIUR3_06068, TRIUR3_06081, TRIUR3_06083, TRIUR3_06089, TRIUR3_06090, TRIUR3_06095, TRIUR3_06108, TRIUR3_06118, TRIUR3_06121, TRIUR3_06122, TRIUR3_06136, TRIUR3_06143, TRIUR3_06144, TRIUR3_06145, TRIUR3_06162, TRIUR3_06167, TRIUR3_06177,
TRIUR3_06188, TRIUR3_06189, TRIUR3_06197, TRIUR3_06199, TRIUR3_06235, TRIUR3_06248, TRIUR3_06254, TRIUR3_06255, TRIUR3_06259, TRIUR3_06266, TRIUR3_06280, TRIUR3_06282, TRIUR3_06299, TRIUR3_06305, TRIUR3_06307, TRIUR3_06317, TRIUR3_06319, TRIUR3_06323, TRIUR3_06332, TRIUR3_06339, TRIUR3_06340, TRIUR3_06343, TRIUR3_06347, TRIUR3_06352, TRIUR3_06364,
TRIUR3_06367, TRIUR3_06377, TRIUR3_06380, TRIUR3_06388, TRIUR3_06398, TRIUR3_06405, TRIUR3_06412, TRIUR3_06416, TRIUR3_06420, TRIUR3_06421, TRIUR3_06425, TRIUR3_06439, TRIUR3_06446, TRIUR3_06447, TRIUR3_06448, TRIUR3_06458, TRIUR3_06473, TRIUR3_06479, TRIUR3_06500, TRIUR3_06518, TRIUR3_06529, TRIUR3_06533, TRIUR3_06548, TRIUR3_06553, TRIUR3_06559,
TRIUR3_06575, TRIUR3_06609, TRIUR3_06614, TRIUR3_06619, TRIUR3_06623, TRIUR3_06634, TRIUR3_06644, TRIUR3_06648, TRIUR3_06658, TRIUR3_06663, TRIUR3_06664, TRIUR3_06666, TRIUR3_06671, TRIUR3_06672, TRIUR3_06690, TRIUR3_06694, TRIUR3_06701, TRIUR3_06711, TRIUR3_06716, TRIUR3_06718, TRIUR3_06722, TRIUR3_06724, TRIUR3_06735, TRIUR3_06736, TRIUR3_06737,
TRIUR3_06739, TRIUR3_06741, TRIUR3_06745, TRIUR3_06746, TRIUR3_06747, TRIUR3_06752, TRIUR3_06758, TRIUR3_06764, TRIUR3_06769, TRIUR3_06791, TRIUR3_06802, TRIUR3_06828, TRIUR3_06837, TRIUR3_06838, TRIUR3_06841, TRIUR3_06861, TRIUR3_06863, TRIUR3_06864, TRIUR3_06865, TRIUR3_06867, TRIUR3_06877, TRIUR3_06878, TRIUR3_06880, TRIUR3_06888, TRIUR3_06894,
TRIUR3_06895, TRIUR3_06897, TRIUR3_06903, TRIUR3_06914, TRIUR3_06936, TRIUR3_06937, TRIUR3_06940, TRIUR3_06958, TRIUR3_06962, TRIUR3_06963, TRIUR3_06967, TRIUR3_06976, TRIUR3_06986, TRIUR3_06991, TRIUR3_06992, TRIUR3_06995, TRIUR3_07007, TRIUR3_07008, TRIUR3_07021, TRIUR3_07022, TRIUR3_07024, TRIUR3_07028, TRIUR3_07029, TRIUR3_07032, TRIUR3_07037,
TRIUR3_07039, TRIUR3_07042, TRIUR3_07044, TRIUR3_07050, TRIUR3_07056, TRIUR3_07066, TRIUR3_07069, TRIUR3_07074, TRIUR3_07086, TRIUR3_07087, TRIUR3_07091, TRIUR3_07106, TRIUR3_07109, TRIUR3_07110, TRIUR3_07123, TRIUR3_07124, TRIUR3_07127, TRIUR3_07132, TRIUR3_07151, TRIUR3_07154, TRIUR3_07158, TRIUR3_07165, TRIUR3_07169, TRIUR3_07181, TRIUR3_07183,
TRIUR3_07193, TRIUR3_07197, TRIUR3_07198, TRIUR3_07210, TRIUR3_07214, TRIUR3_07222, TRIUR3_07224, TRIUR3_07226, TRIUR3_07234, TRIUR3_07244, TRIUR3_07245, TRIUR3_07252, TRIUR3_07262, TRIUR3_07265, TRIUR3_07269, TRIUR3_07272, TRIUR3_07297, TRIUR3_07310, TRIUR3_07318, TRIUR3_07326, TRIUR3_07330, TRIUR3_07336, TRIUR3_07342, TRIUR3_07351, TRIUR3_07353,
TRIUR3_07355, TRIUR3_07356, TRIUR3_07372, TRIUR3_07377, TRIUR3_07378, TRIUR3_07379, TRIUR3_07382, TRIUR3_07384, TRIUR3_07409, TRIUR3_07412, TRIUR3_07419, TRIUR3_07432, TRIUR3_07439, TRIUR3_07442, TRIUR3_07448, TRIUR3_07449, TRIUR3_07452, TRIUR3_07455, TRIUR3_07456, TRIUR3_07460, TRIUR3_07462, TRIUR3_07465, TRIUR3_07466, TRIUR3_07469, TRIUR3_07483,
TRIUR3_07490, TRIUR3_07503, TRIUR3_07509, TRIUR3_07519, TRIUR3_07527, TRIUR3_07539, TRIUR3_07542, TRIUR3_07547, TRIUR3_07550, TRIUR3_07561, TRIUR3_07563, TRIUR3_07569, TRIUR3_07584, TRIUR3_07590, TRIUR3_07594, TRIUR3_07595, TRIUR3_07596, TRIUR3_07607, TRIUR3_07612, TRIUR3_07619, TRIUR3_07631, TRIUR3_07637, TRIUR3_07639, TRIUR3_07643, TRIUR3_07647,
TRIUR3_07649, TRIUR3_07651, TRIUR3_07655, TRIUR3_07658, TRIUR3_07676, TRIUR3_07677, TRIUR3_07691, TRIUR3_07728, TRIUR3_07729, TRIUR3_07734, TRIUR3_07737, TRIUR3_07749, TRIUR3_07753, TRIUR3_07754, TRIUR3_07776, TRIUR3_07778, TRIUR3_07798, TRIUR3_07806, TRIUR3_07818, TRIUR3_07823, TRIUR3_07829, TRIUR3_07833, TRIUR3_07850, TRIUR3_07864, TRIUR3_07868,
TRIUR3_07872, TRIUR3_07885, TRIUR3_07886, TRIUR3_07888, TRIUR3_07893, TRIUR3_07899, TRIUR3_07904, TRIUR3_07905, TRIUR3_07909, TRIUR3_07912, TRIUR3_07913, TRIUR3_07914, TRIUR3_07915, TRIUR3_07926, TRIUR3_07930, TRIUR3_07931, TRIUR3_07976, TRIUR3_07978, TRIUR3_07980, TRIUR3_07994, TRIUR3_07996, TRIUR3_08007, TRIUR3_08014, TRIUR3_08028, TRIUR3_08035,
TRIUR3_08037, TRIUR3_08067, TRIUR3_08077, TRIUR3_08086, TRIUR3_08092, TRIUR3_08095, TRIUR3_08100, TRIUR3_08109, TRIUR3_08115, TRIUR3_08143, TRIUR3_08155, TRIUR3_08161, TRIUR3_08165, TRIUR3_08166, TRIUR3_08171, TRIUR3_08174, TRIUR3_08190, TRIUR3_08199, TRIUR3_08214, TRIUR3_08215, TRIUR3_08227, TRIUR3_08238, TRIUR3_08242, TRIUR3_08250, TRIUR3_08251,
TRIUR3_08252, TRIUR3_08257, TRIUR3_08259, TRIUR3_08260, TRIUR3_08261, TRIUR3_08263, TRIUR3_08265, TRIUR3_08266, TRIUR3_08270, TRIUR3_08275, TRIUR3_08291, TRIUR3_08300, TRIUR3_08302, TRIUR3_08304, TRIUR3_08309, TRIUR3_08311, TRIUR3_08321, TRIUR3_08325, TRIUR3_08326, TRIUR3_08338, TRIUR3_08339, TRIUR3_08340, TRIUR3_08342, TRIUR3_08349, TRIUR3_08355,
TRIUR3_08358, TRIUR3_08366, TRIUR3_08378, TRIUR3_08385, TRIUR3_08389, TRIUR3_08392, TRIUR3_08413, TRIUR3_08418, TRIUR3_08424, TRIUR3_08425, TRIUR3_08432, TRIUR3_08433, TRIUR3_08434, TRIUR3_08438, TRIUR3_08440, TRIUR3_08445, TRIUR3_08453, TRIUR3_08454, TRIUR3_08463, TRIUR3_08472, TRIUR3_08488, TRIUR3_08489, TRIUR3_08507, TRIUR3_08512, TRIUR3_08517,
TRIUR3_08527, TRIUR3_08541, TRIUR3_08552, TRIUR3_08560, TRIUR3_08566, TRIUR3_08579, TRIUR3_08581, TRIUR3_08584, TRIUR3_08588, TRIUR3_08594, TRIUR3_08595, TRIUR3_08599, TRIUR3_08610, TRIUR3_08619, TRIUR3_08636, TRIUR3_08638, TRIUR3_08639, TRIUR3_08642, TRIUR3_08650, TRIUR3_08653, TRIUR3_08658, TRIUR3_08664, TRIUR3_08674, TRIUR3_08721, TRIUR3_08730,
TRIUR3_08732, TRIUR3_08737, TRIUR3_08745, TRIUR3_08746, TRIUR3_08747, TRIUR3_08759, TRIUR3_08770, TRIUR3_08783, TRIUR3_08819, TRIUR3_08832, TRIUR3_08833, TRIUR3_08835, TRIUR3_08837, TRIUR3_08856, TRIUR3_08886, TRIUR3_08897, TRIUR3_08899, TRIUR3_08904, TRIUR3_08922, TRIUR3_08927, TRIUR3_08932, TRIUR3_08933, TRIUR3_08935, TRIUR3_08954, TRIUR3_08958,
TRIUR3_08960, TRIUR3_08965, TRIUR3_08969, TRIUR3_08999, TRIUR3_09005, TRIUR3_09024, TRIUR3_09032, TRIUR3_09036, TRIUR3_09038, TRIUR3_09050, TRIUR3_09065, TRIUR3_09077, TRIUR3_09099, TRIUR3_09109, TRIUR3_09111, TRIUR3_09125, TRIUR3_09134, TRIUR3_09138, TRIUR3_09139, TRIUR3_09146, TRIUR3_09147, TRIUR3_09152, TRIUR3_09154, TRIUR3_09155, TRIUR3_09168,
TRIUR3_09171, TRIUR3_09172, TRIUR3_09174, TRIUR3_09175, TRIUR3_09192, TRIUR3_09194, TRIUR3_09203, TRIUR3_09208, TRIUR3_09214, TRIUR3_09215, TRIUR3_09230, TRIUR3_09242, TRIUR3_09255, TRIUR3_09272, TRIUR3_09275, TRIUR3_09279, TRIUR3_09292, TRIUR3_09305, TRIUR3_09307, TRIUR3_09321, TRIUR3_09324, TRIUR3_09336, TRIUR3_09352, TRIUR3_09356, TRIUR3_09374,
TRIUR3_09380, TRIUR3_09383, TRIUR3_09386, TRIUR3_09390, TRIUR3_09400, TRIUR3_09401, TRIUR3_09402, TRIUR3_09408, TRIUR3_09410, TRIUR3_09426, TRIUR3_09427, TRIUR3_09428, TRIUR3_09429, TRIUR3_09433, TRIUR3_09453, TRIUR3_09467, TRIUR3_09470, TRIUR3_09476, TRIUR3_09478, TRIUR3_09486, TRIUR3_09488, TRIUR3_09489, TRIUR3_09490, TRIUR3_09504, TRIUR3_09510,
TRIUR3_09514, TRIUR3_09517, TRIUR3_09522, TRIUR3_09528, TRIUR3_09530, TRIUR3_09533, TRIUR3_09537, TRIUR3_09538, TRIUR3_09542, TRIUR3_09545, TRIUR3_09546, TRIUR3_09556, TRIUR3_09562, TRIUR3_09563, TRIUR3_09564, TRIUR3_09569, TRIUR3_09582, TRIUR3_09605, TRIUR3_09607, TRIUR3_09610, TRIUR3_09612, TRIUR3_09613, TRIUR3_09624, TRIUR3_09627, TRIUR3_09628,
TRIUR3_09632, TRIUR3_09649, TRIUR3_09650, TRIUR3_09651, TRIUR3_09656, TRIUR3_09670, TRIUR3_09680, TRIUR3_09686, TRIUR3_09691, TRIUR3_09692, TRIUR3_09706, TRIUR3_09712, TRIUR3_09713, TRIUR3_09724, TRIUR3_09727, TRIUR3_09731, TRIUR3_09746, TRIUR3_09749, TRIUR3_09754, TRIUR3_09756, TRIUR3_09759, TRIUR3_09769, TRIUR3_09778, TRIUR3_09780, TRIUR3_09783,
TRIUR3_09795, TRIUR3_09800, TRIUR3_09802, TRIUR3_09820, TRIUR3_09828, TRIUR3_09829, TRIUR3_09830, TRIUR3_09836, TRIUR3_09837, TRIUR3_09842, TRIUR3_09843, TRIUR3_09849, TRIUR3_09850, TRIUR3_09856, TRIUR3_09861, TRIUR3_09870, TRIUR3_09871, TRIUR3_09874, TRIUR3_09880, TRIUR3_09884, TRIUR3_09899, TRIUR3_09911, TRIUR3_09919, TRIUR3_09922, TRIUR3_09925,
TRIUR3_09926, TRIUR3_09939, TRIUR3_09942, TRIUR3_09945, TRIUR3_09954, TRIUR3_09958, TRIUR3_09960, TRIUR3_09964, TRIUR3_09968, TRIUR3_09972, TRIUR3_09985, TRIUR3_09986, TRIUR3_09989, TRIUR3_09991, TRIUR3_09997, TRIUR3_10011, TRIUR3_10016, TRIUR3_10034, TRIUR3_10040, TRIUR3_10045, TRIUR3_10055, TRIUR3_10057, TRIUR3_10065, TRIUR3_10066, TRIUR3_10083,
TRIUR3_10095, TRIUR3_10096, TRIUR3_10102, TRIUR3_10103, TRIUR3_10107, TRIUR3_10108, TRIUR3_10115, TRIUR3_10116, TRIUR3_10119, TRIUR3_10120, TRIUR3_10130, TRIUR3_10138, TRIUR3_10159, TRIUR3_10165, TRIUR3_10174, TRIUR3_10189, TRIUR3_10192, TRIUR3_10210, TRIUR3_10211, TRIUR3_10212, TRIUR3_10214, TRIUR3_10215, TRIUR3_10226, TRIUR3_10249, TRIUR3_10253,
TRIUR3_10256, TRIUR3_10259, TRIUR3_10260, TRIUR3_10262, TRIUR3_10264, TRIUR3_10271, TRIUR3_10282, TRIUR3_10283, TRIUR3_10285, TRIUR3_10299, TRIUR3_10311, TRIUR3_10318, TRIUR3_10319, TRIUR3_10324, TRIUR3_10327, TRIUR3_10333, TRIUR3_10345, TRIUR3_10354, TRIUR3_10358, TRIUR3_10370, TRIUR3_10375, TRIUR3_10384, TRIUR3_10390, TRIUR3_10399, TRIUR3_10400,
TRIUR3_10405, TRIUR3_10409, TRIUR3_10411, TRIUR3_10433, TRIUR3_10439, TRIUR3_10440, TRIUR3_10450, TRIUR3_10451, TRIUR3_10452, TRIUR3_10453, TRIUR3_10454, TRIUR3_10456, TRIUR3_10468, TRIUR3_10473, TRIUR3_10490, TRIUR3_10492, TRIUR3_10507, TRIUR3_10508, TRIUR3_10509, TRIUR3_10558, TRIUR3_10564, TRIUR3_10567, TRIUR3_10578, TRIUR3_10613, TRIUR3_10615,
TRIUR3_10616, TRIUR3_10621, TRIUR3_10625, TRIUR3_10626, TRIUR3_10651, TRIUR3_10659, TRIUR3_10670, TRIUR3_10683, TRIUR3_10685, TRIUR3_10722, TRIUR3_10723, TRIUR3_10729, TRIUR3_10739, TRIUR3_10744, TRIUR3_10759, TRIUR3_10760, TRIUR3_10762, TRIUR3_10769, TRIUR3_10773, TRIUR3_10775, TRIUR3_10779, TRIUR3_10786, TRIUR3_10787, TRIUR3_10788, TRIUR3_10793,
TRIUR3_10795, TRIUR3_10800, TRIUR3_10803, TRIUR3_10809, TRIUR3_10824, TRIUR3_10833, TRIUR3_10837, TRIUR3_10850, TRIUR3_10861, TRIUR3_10862, TRIUR3_10870, TRIUR3_10871, TRIUR3_10874, TRIUR3_10876, TRIUR3_10877, TRIUR3_10883, TRIUR3_10888, TRIUR3_10892, TRIUR3_10896, TRIUR3_10908, TRIUR3_10909, TRIUR3_10911, TRIUR3_10920, TRIUR3_10928, TRIUR3_10929,
TRIUR3_10937, TRIUR3_10955, TRIUR3_10965, TRIUR3_10973, TRIUR3_10975, TRIUR3_10986, TRIUR3_10994, TRIUR3_10997, TRIUR3_11003, TRIUR3_11018, TRIUR3_11039, TRIUR3_11041, TRIUR3_11047, TRIUR3_11054, TRIUR3_11055, TRIUR3_11056, TRIUR3_11058, TRIUR3_11082, TRIUR3_11088, TRIUR3_11089, TRIUR3_11090, TRIUR3_11091, TRIUR3_11095, TRIUR3_11099, TRIUR3_11110,
TRIUR3_11124, TRIUR3_11126, TRIUR3_11130, TRIUR3_11151, TRIUR3_11183, TRIUR3_11190, TRIUR3_11197, TRIUR3_11198, TRIUR3_11199, TRIUR3_11203, TRIUR3_11231, TRIUR3_11233, TRIUR3_11252, TRIUR3_11262, TRIUR3_11264, TRIUR3_11267, TRIUR3_11277, TRIUR3_11279, TRIUR3_11280, TRIUR3_11302, TRIUR3_11307, TRIUR3_11309, TRIUR3_11311, TRIUR3_11312, TRIUR3_11313,
TRIUR3_11315, TRIUR3_11323, TRIUR3_11330, TRIUR3_11337, TRIUR3_11350, TRIUR3_11354, TRIUR3_11359, TRIUR3_11363, TRIUR3_11365, TRIUR3_11375, TRIUR3_11376, TRIUR3_11387, TRIUR3_11389, TRIUR3_11390, TRIUR3_11396, TRIUR3_11402, TRIUR3_11405, TRIUR3_11409, TRIUR3_11415, TRIUR3_11418, TRIUR3_11420, TRIUR3_11427, TRIUR3_11432, TRIUR3_11433, TRIUR3_11452,
TRIUR3_11455, TRIUR3_11464, TRIUR3_11466, TRIUR3_11474, TRIUR3_11483, TRIUR3_11490, TRIUR3_11508, TRIUR3_11509, TRIUR3_11520, TRIUR3_11522, TRIUR3_11548, TRIUR3_11552, TRIUR3_11554, TRIUR3_11561, TRIUR3_11567, TRIUR3_11575, TRIUR3_11577, TRIUR3_11588, TRIUR3_11591, TRIUR3_11597, TRIUR3_11604, TRIUR3_11623, TRIUR3_11625, TRIUR3_11629, TRIUR3_11637,
TRIUR3_11638, TRIUR3_11644, TRIUR3_11650, TRIUR3_11657, TRIUR3_11668, TRIUR3_11691, TRIUR3_11698, TRIUR3_11707, TRIUR3_11714, TRIUR3_11724, TRIUR3_11727, TRIUR3_11730, TRIUR3_11732, TRIUR3_11736, TRIUR3_11751, TRIUR3_11771, TRIUR3_11772, TRIUR3_11780, TRIUR3_11781, TRIUR3_11782, TRIUR3_11785, TRIUR3_11794, TRIUR3_11796, TRIUR3_11799, TRIUR3_11807,
TRIUR3_11817, TRIUR3_11818, TRIUR3_11829, TRIUR3_11833, TRIUR3_11857, TRIUR3_11859, TRIUR3_11866, TRIUR3_11868, TRIUR3_11871, TRIUR3_11883, TRIUR3_11892, TRIUR3_11900, TRIUR3_11906, TRIUR3_11915, TRIUR3_11918, TRIUR3_11932, TRIUR3_11933, TRIUR3_11939, TRIUR3_11941, TRIUR3_11956, TRIUR3_11959, TRIUR3_11966, TRIUR3_11982, TRIUR3_11984, TRIUR3_11995,
TRIUR3_11997, TRIUR3_12005, TRIUR3_12007, TRIUR3_12009, TRIUR3_12014, TRIUR3_12026, TRIUR3_12039, TRIUR3_12044, TRIUR3_12045, TRIUR3_12051, TRIUR3_12059, TRIUR3_12071, TRIUR3_12073, TRIUR3_12075, TRIUR3_12076, TRIUR3_12085, TRIUR3_12092, TRIUR3_12107, TRIUR3_12119, TRIUR3_12123, TRIUR3_12141, TRIUR3_12143, TRIUR3_12144, TRIUR3_12146, TRIUR3_12158,
TRIUR3_12163, TRIUR3_12164, TRIUR3_12177, TRIUR3_12182, TRIUR3_12189, TRIUR3_12200, TRIUR3_12204, TRIUR3_12205, TRIUR3_12207, TRIUR3_12224, TRIUR3_12231, TRIUR3_12243, TRIUR3_12244, TRIUR3_12246, TRIUR3_12264, TRIUR3_12269, TRIUR3_12275, TRIUR3_12284, TRIUR3_12291, TRIUR3_12313, TRIUR3_12316, TRIUR3_12318, TRIUR3_12322, TRIUR3_12325, TRIUR3_12327

Regulon: TRIUR3_29784 targets
